Glycolysis in Collimonas fungivorans Ter331

Genome GCF_000221045.1 (Betaproteobacteria); 12 of 18 orthologous groups present.

- Glk, Glucokinase (COG0837; EC 2.7.1.2): CFU_RS07425 (WP_014005432.1, 657 aa)
- Pgi, Glucose-6-phosphate isomerase (COG0166; EC 5.3.1.9): CFU_RS07455 (WP_041741463.1, 553 aa)
- PfkA, 6-phosphofructokinase, ATP- or PPi-dependent (COG0205; EC 2.7.1.11;EC 2.7.1.90): CFU_RS13240 (WP_014006547.1, 410 aa)
- RbsK, 6-phosphofructokinase, ribokinase family (COG0524; EC 2.7.1.11): CFU_RS04000 (WP_041741234.1, 310 aa), CFU_RS06565 (WP_014005258.1, 306 aa), CFU_RS07435 (WP_041741460.1, 318 aa), CFU_RS10020 (WP_014005925.1, 655 aa), CFU_RS11315 (WP_014006173.1, 313 aa), CFU_RS21325 (WP_014008072.1, 308 aa), CFU_RS22520 (WP_014008297.1, 317 aa)
- Fba, Fructose bisphosphate aldolase, class II (COG0191; EC 4.1.2.13): CFU_RS19750 (WP_014007762.1, 354 aa)
- Fba1, Fructose bisphosphate aldolase, class I (COG3588; EC 4.1.2.13): CFU_RS13245 (WP_041742003.1, 341 aa)
- TpiA, Triosephosphate isomerase (COG0149; EC 5.3.1.1): CFU_RS08215 (WP_081466435.1, 249 aa)
- GapA, Glyceraldehyde-3-phosphate dehydrogenase (COG0057; EC 1.2.1.12): CFU_RS16795 (WP_014007231.1, 337 aa)
- Pgk, 3-phosphoglycerate kinase (COG0126; EC 2.7.2.3): CFU_RS19760 (WP_014007764.1, 397 aa)
- GpmA, Phosphoglycerate mutase, BPG-dependent (COG0588; EC 5.4.2.11): CFU_RS21150 (WP_014008038.1, 248 aa)
- Eno, Enolase (COG0148; EC 4.2.1.11): CFU_RS06465 (WP_041741406.1, 427 aa)
- PykF, Pyruvate kinase (COG0469; EC 2.7.1.40): CFU_RS18010 (WP_014007440.1, 473 aa), CFU_RS19755 (WP_041742504.1, 477 aa)
Not found in this genome: Hxk (COG5026), OxdD (COG2140), Pfk2 (COG4809), FbaB (COG1830), GpmI (COG0696), ApgM (COG3635)
